phaeogem Pylaiella littoralis: thiamine formation from pyrithiamine and oxythiamine (yeast)
Organism: Pylaiella littoralis
4 reactions and 4 genes.

1. ATP:4-amino-5-hydroxymethyl-2-methylpyrimidine 5-phosphotransferase
   ATP + 4-amino-2-methyl-5-pyrimidinemethanol => H+ + ADP + 4-amino-2-methyl-5-(phosphooxymethyl)pyrimidine  (cytosol)
   Genes: (P_littoralis_Contig42_93_1) or (P_littoralis_Contig88_26_1)

2. ATP:4-amino-2-methyl-5-phosphomethylpyrimidine phosphotransferase
   4-amino-2-methyl-5-(phosphooxymethyl)pyrimidine + ATP => 4-amino-2-methyl-5-(diphosphooxymethyl)pyrimidine + ADP  (cytosol)
   Genes: (P_littoralis_Contig42_93_1) or (P_littoralis_Contig88_26_1)

3. 2-Methyl-4-amino-5-hydroxymethylpyrimidine-diphosphate:4-methyl-5-
   4-methyl-5-(2-phosphooxyethyl)thiazole + 4-amino-2-methyl-5-(diphosphooxymethyl)pyrimidine + H+ => thiamine phosphate + diphosphate  (cytosol)
   Genes: (P_littoralis_Contig88_26_1) or (P_littoralis_Contig525_5_1)

4. ATP:4-methyl-5-(2-hydroxyethyl)-thiazole 2-phosphotransferase
   ATP + 5-(2-hydroxyethyl)-4-methylthiazole => H+ + ADP + 4-methyl-5-(2-phosphooxyethyl)thiazole  (cytosol)
   Genes: P_littoralis_Contig76_86_4

Genes: P_littoralis_Contig42_93_1, P_littoralis_Contig88_26_1, P_littoralis_Contig525_5_1, P_littoralis_Contig76_86_4